MapMan bin: RNA biosynthesis > RNA polymerase II-dependent transcription > transcription initiation > TFIIh basal transcription factor complex > CAK kinase module > scaffolding component TFB3
Species: Physcomitrium patens
Database: MapMan bin assignment (MapMan store resource 542)
Identifier: 15.3.3.5.2.1
Parent bin: RNA biosynthesis > RNA polymerase II-dependent transcription > transcription initiation > TFIIh basal transcription factor complex > CAK kinase module

Genes assigned to this bin (1):
- pp3c7_18190v3.1
